One subsystem of Gemmobacter-aquarius (paromita98/RECONSTRUCTION-OF-GENOME-SCALE-METABOLIC-MODEL), a genome-scale metabolic model of Paragemmobacter aquarius: 43 reactions and 17 genes.

1. 2,5-dioxopentanoate:NADP+ 5-oxidoreductase, EC 1.2.1.3, 1.1.1.70
   H2O + NADP + 2,5-Dioxopentanoate <-> 2 H+ + 2-Oxoglutarate + NADPH  (cytosol)
   Genes: NZ_CP028918_1_1433937_1432510 or NZ_CP028918_1_2025746_2024340 or NZ_CP028918_1_2453736_2452306 or NZ_CP028918_1_3376323_3377738 or NZ_CP028918_1_498098_499525 or NZ_CP028918_1_542245_540866 or NZ_CP028918_1_722600_724018

2. Ethanol:NAD+ oxidoreductase, EC 1.1.1.1
   NAD + Ethanol <-> H+ + NADH + Acetaldehyde  (cytosol)

3. Acetaldehyde:NAD+ oxidoreductase, EC 1.2.1.3, 1.1.1.70
   H2O + NAD + Acetaldehyde -> 2 H+ + NADH + Acetate  (cytosol)
   Genes: NZ_CP028918_1_1433937_1432510 or NZ_CP028918_1_2025746_2024340 or NZ_CP028918_1_2453757_2452324 or NZ_CP028918_1_3376323_3377738 or NZ_CP028918_1_498095_499534 or NZ_CP028918_1_542245_540866 or NZ_CP028918_1_722576_724012

4. Acetate:CoA ligase (AMP-forming), EC 6.2.1.1
   ATP + CoA + Acetate -> PPi + H+ + AMP + Acetyl-CoA  (cytosol)
   Genes: NZ_CP028918_1_2774132_2775970 or NZ_CP028918_1_3220655_3218724

5. ATP:acetate adenylyltransferase, EC 6.2.1.1
   ATP + Acetate -> PPi + Acetyl adenylate  (cytosol)
   Genes: NZ_CP028918_1_2774132_2775970 or NZ_CP028918_1_3220655_3218724

6. acetyl adenylate:CoA acetyltransferase, EC 6.2.1.1
   CoA + Acetyl adenylate -> H+ + AMP + Acetyl-CoA  (cytosol)
   Genes: NZ_CP028918_1_2774132_2775970 or NZ_CP028918_1_3220655_3218724

7. 3-aminopropanal:NAD+ oxidoreductase, EC 1.2.1.19, 1.5.1.35
   2 H+ + NADH + beta-Alanine <-> H2O + NAD + 3-Aminopropanal  (cytosol)
   Genes: NZ_CP028918_1_1433937_1432510 or NZ_CP028918_1_2025746_2024340 or NZ_CP028918_1_2453757_2452324 or NZ_CP028918_1_3376323_3377738 or NZ_CP028918_1_498095_499534 or NZ_CP028918_1_542245_540866 or NZ_CP028918_1_722576_724012

8. Glycerol:NAD+ oxidoreductase, EC 1.1.1.21, 1.1.1.139
   NAD + Glycerol <-> H+ + NADH + D-Glyceraldehyde  (cytosol)
   Genes: NZ_CP028918_1_2975306_2974503

9. D-Glyceraldehyde:NAD+ oxidoreductase, EC 1.2.1.3, 1.1.1.70
   H2O + NAD + D-Glyceraldehyde -> 2 H+ + NADH + Glycerate  (cytosol)
   Genes: NZ_CP028918_1_2025746_2024340 or NZ_CP028918_1_2453757_2452324 or NZ_CP028918_1_3376323_3377738 or NZ_CP028918_1_498095_499534 or NZ_CP028918_1_542245_540866 or NZ_CP028918_1_722600_724018

10. 4-Aminobutyraldehyde:NAD+ oxidoreductase, EC 1.2.1.3, 1.1.1.70
   H2O + NADP + 4-Aminobutanal -> 2 H+ + NADPH + GABA  (cytosol)
   Genes: NZ_CP028918_1_2025746_2024340 or NZ_CP028918_1_2453757_2452324 or NZ_CP028918_1_3376323_3377738 or NZ_CP028918_1_498095_499534 or NZ_CP028918_1_542245_540866 or NZ_CP028918_1_722600_724018

11. Retinol:NAD+ oxidoreductase, EC 1.1.1.105
   NAD + Retinol <-> H+ + NADH + Retinal  (cytosol)
   Genes: NZ_CP028918_1_379807_379010

12. Propane-1,3-diol:NAD+ 1-oxidoreductase, EC 1.1.1.1
   H+ + NADH + Propanal <-> NAD + Optal  (cytosol)

13. 4-aminobutanal:NAD+ 1-oxidoreductase, EC 1.2.1.19, 1.5.1.35
   H2O + NAD + 4-Aminobutanal -> 2 H+ + NADH + GABA  (cytosol)
   Genes: NZ_CP028918_1_1433937_1432510 or NZ_CP028918_1_2025746_2024340 or NZ_CP028918_1_2453757_2452324 or NZ_CP028918_1_3376323_3377738 or NZ_CP028918_1_498095_499534 or NZ_CP028918_1_542245_540866 or NZ_CP028918_1_722600_724018

14. Phenylethylalcohol:NAD+ oxidoreductase, EC 1.1.1.1
   NAD + 2-phenylethanol <-> H+ + NADH + alpha-Tolualdehyde  (cytosol)

15. Indole-3-acetaldehyde:NAD+ oxidoreductase, EC 1.2.1.3, 1.1.1.70
   H2O + NAD + Indoleacetaldehyde <-> 2 H+ + NADH + Indoleacetate  (cytosol)
   Genes: NZ_CP028918_1_2025746_2024340 or NZ_CP028918_1_2453757_2452324 or NZ_CP028918_1_3376323_3377738 or NZ_CP028918_1_498095_499534 or NZ_CP028918_1_542245_540866 or NZ_CP028918_1_722600_724018

16. 2-Propyn-1-al:NAD+ oxidoreductase, EC 1.2.1.3, 1.1.1.70
   H2O + NAD + 2-Propyn-1-al <-> 2 H+ + NADH + Propynoate  (cytosol)
   Genes: NZ_CP028918_1_2025746_2024340 or NZ_CP028918_1_2453757_2452324 or NZ_CP028918_1_3376323_3377738 or NZ_CP028918_1_498095_499534 or NZ_CP028918_1_542245_540866 or NZ_CP028918_1_722600_724018

17. D-Glucuronolactone:NAD+ oxidoreductase, EC 1.2.1.3, 1.1.1.70
   2 H2O + NAD + Glucurone -> 3 H+ + NADH + D-Glucarate  (cytosol)
   Genes: NZ_CP028918_1_2025746_2024340 or NZ_CP028918_1_2453757_2452324 or NZ_CP028918_1_3376323_3377738 or NZ_CP028918_1_498095_499534 or NZ_CP028918_1_542245_540866 or NZ_CP028918_1_722600_724018

18. 4-Trimethylammoniobutanal:NAD+ 1-oxidoreductase, EC 1.2.1.47
   H2O + NAD + 4-Trimethylammoniobutanal <-> 2 H+ + NADH + gamma-butyrobetaine  (cytosol)
   Genes: NZ_CP028918_1_1433931_1432528 or NZ_CP028918_1_2025746_2024340 or NZ_CP028918_1_2453730_2452324 or NZ_CP028918_1_3376323_3377738 or NZ_CP028918_1_498095_499534 or NZ_CP028918_1_542245_540866 or NZ_CP028918_1_722600_724018

19. 3,4-Dihydroxyphenylacetaldehyde:NAD+ oxidoreductase, EC 1.2.1.3, 1.1.1.70
   H2O + NAD + Protocatechuatealdehyde <-> 2 H+ + NADH + Homoprotocatechuate  (cytosol)
   Genes: NZ_CP028918_1_1433937_1432510 or NZ_CP028918_1_2025746_2024340 or NZ_CP028918_1_2453757_2452324 or NZ_CP028918_1_3376323_3377738 or NZ_CP028918_1_498080_499537 or NZ_CP028918_1_542245_540866 or NZ_CP028918_1_722600_724018

20. (S)-Methylmalonate semialdehyde:NAD+ oxidoreductase, EC 1.2.1.3, 1.1.1.70
   H2O + NAD + 3-Oxo-2-methylpropanoate <-> 2 H+ + NADH + Methylmalonate  (cytosol)
   Genes: NZ_CP028918_1_2025746_2024340 or NZ_CP028918_1_2453757_2452324 or NZ_CP028918_1_3376323_3377738 or NZ_CP028918_1_498095_499534 or NZ_CP028918_1_542245_540866 or NZ_CP028918_1_722600_724018

21. Imidazole acetaldehyde:NAD+ oxidoreductase, EC 1.2.1.3, 1.1.1.70
   H2O + NAD + Imidazole acetaldehyde <-> 2 H+ + NADH + 4-Imidazoleacetate  (cytosol)
   Genes: NZ_CP028918_1_2025746_2024340 or NZ_CP028918_1_2453757_2452324 or NZ_CP028918_1_3376323_3377738 or NZ_CP028918_1_498095_499534 or NZ_CP028918_1_542245_540866 or NZ_CP028918_1_722600_724018

22. 4-Hydroxyphenylethanol:NAD+ oxidoreductase, EC 1.1.1.1
   NAD + Tyrosol <-> H+ + NADH + 4-Hydroxyphenylacetaldehyde  (cytosol)

23. rxn03282, EC 1.1.1.1
   NAD + 5beta-Cholestane-3alpha,7alpha,26-triol <-> H+ + NADH + 3alpha,7alpha-Dihydroxy-5beta-cholestan-26-al  (cytosol)

24. 3alpha,7alpha-Dihydroxy-5beta-cholestan-26-al:NAD+ oxidoreductase, EC 1.2.1.3, 1.1.1.70
   H2O + NAD + 3alpha,7alpha-Dihydroxy-5beta-cholestan-26-al <-> 2 H+ + NADH + 3alpha,7alpha-Dihydroxy-5beta-cholestanate  (cytosol)
   Genes: NZ_CP028918_1_2025746_2024340 or NZ_CP028918_1_2453757_2452324 or NZ_CP028918_1_3376323_3377738 or NZ_CP028918_1_498095_499534 or NZ_CP028918_1_542245_540866 or NZ_CP028918_1_722600_724018

25. 3,4-Dihydroxyphenylethyleneglycol:NAD+ oxidoreductase, EC 1.1.1.1
   NAD + 3,4-Dihydroxyphenylethyleneglycol <-> H+ + NADH + 3,4-Dihydroxymandelaldehyde  (cytosol)

26. 3,4-Dihydroxymandelaldehyde:NAD+ oxidoreductase, EC 1.2.1.3, 1.1.1.70
   H2O + NAD + 3,4-Dihydroxymandelaldehyde <-> 2 H+ + NADH + Dihydroxymandelic acid  (cytosol)
   Genes: NZ_CP028918_1_1433937_1432510 or NZ_CP028918_1_2025746_2024340 or NZ_CP028918_1_2453757_2452324 or NZ_CP028918_1_3376323_3377738 or NZ_CP028918_1_498095_499534 or NZ_CP028918_1_542245_540866 or NZ_CP028918_1_722576_724012

27. 3-Methoxy-4-hydroxyphenylglycolaldehyde:NAD+ oxidoreductase, EC 1.2.1.3, 1.1.1.70
   H2O + NAD + 3-Methoxy-4-hydroxyphenylglycolaldehyde <-> 2 H+ + NADH + Vanillylmandelic acid  (cytosol)
   Genes: NZ_CP028918_1_1433937_1432510 or NZ_CP028918_1_2025746_2024340 or NZ_CP028918_1_2453757_2452324 or NZ_CP028918_1_3376323_3377738 or NZ_CP028918_1_498095_499534 or NZ_CP028918_1_542245_540866 or NZ_CP028918_1_722576_724012

28. 5-Hydroxyindoleacetaldehyde:NAD+ oxidoreductase, EC 1.2.1.3, 1.1.1.70
   H2O + NAD + 5-Hydroxyindoleacetaldehyde <-> 2 H+ + NADH + 5-Hydroxyindoleacetate  (cytosol)
   Genes: NZ_CP028918_1_2025746_2024340 or NZ_CP028918_1_2453757_2452324 or NZ_CP028918_1_3376323_3377738 or NZ_CP028918_1_498095_499534 or NZ_CP028918_1_542245_540866 or NZ_CP028918_1_722600_724018

29. N4-Acetylaminobutanal:NAD+ oxidoreductase, EC 1.2.1.3, 1.1.1.70
   H2O + NAD + N4-Acetylaminobutanal <-> 2 H+ + NADH + 4-Acetamidobutanoate  (cytosol)
   Genes: NZ_CP028918_1_2025746_2024340 or NZ_CP028918_1_2453757_2452324 or NZ_CP028918_1_3376323_3377738 or NZ_CP028918_1_498095_499534 or NZ_CP028918_1_542245_540866 or NZ_CP028918_1_722600_724018

30. Chloroacetaldehyde:NAD+ oxidoreductase, EC 1.2.1.3, 1.1.1.70
   H2O + NAD + 2-Chloroethanal <-> 2 H+ + NADH + Chloroacetic acid  (cytosol)
   Genes: NZ_CP028918_1_2025746_2024340 or NZ_CP028918_1_2453757_2452324 or NZ_CP028918_1_3376323_3377738 or NZ_CP028918_1_498095_499534 or NZ_CP028918_1_542245_540866 or NZ_CP028918_1_722600_724018

31. 3-Methylbutanol:NAD(P) oxidoreductase, EC 1.1.1.1
   NAD + Isoamyl alcohol <-> H+ + NADH + 3-Methylbutanal  (cytosol)

32. Aldehyde:NAD+ oxidoreductase, EC 1.2.1.3, 1.1.1.70
   H2O + NAD + Perillaldehyde <-> 2 H+ + NADH + Perillic acid  (cytosol)
   Genes: NZ_CP028918_1_2025746_2024340 or NZ_CP028918_1_2453757_2452324 or NZ_CP028918_1_3376323_3377738 or NZ_CP028918_1_498095_499534 or NZ_CP028918_1_542245_540866 or NZ_CP028918_1_722600_724018

33. 1-hydroxymethylnaphthalene:NAD+ oxidoreductase, EC 1.1.1.1
   NAD + 1-Naphthalenemethanol <-> H+ + NADH + 1-Naphthaldehyde  (cytosol)

34. (2-naphthyl)methanol:NAD+ oxidoreductase, EC 1.1.1.1
   NAD + (2-Naphthyl)methanol <-> H+ + NADH + 2-Naphthaldehyde  (cytosol)

35. Trichloroethanol:NAD+ oxidoreductase, EC 1.1.1.1
   H+ + NADH + Chloral hydrate -> H2O + NAD + Trichloroethanol  (cytosol)

36. 1-octanal dehydrogenase (NAD+), EC 1.2.1.3, 1.1.1.70
   H2O + NAD + octanal <-> 2 H+ + NADH + octanoate  (cytosol)
   Genes: NZ_CP028918_1_2025746_2024340 or NZ_CP028918_1_2453757_2452324 or NZ_CP028918_1_3376323_3377738 or NZ_CP028918_1_498095_499534 or NZ_CP028918_1_542245_540866 or NZ_CP028918_1_722600_724018

37. fatty aldehyde dehydrogenase, EC 1.2.1.3, 1.1.1.70
   H2O + NAD + 1-Octanal <-> 2 H+ + NADH + octanoate  (cytosol)
   Genes: NZ_CP028918_1_2025746_2024340 or NZ_CP028918_1_2453757_2452324 or NZ_CP028918_1_3376323_3377738 or NZ_CP028918_1_498095_499534 or NZ_CP028918_1_542245_540866 or NZ_CP028918_1_722600_724018

38. alcophosphamide:NAD+ oxidoreductase, EC 1.1.1.1
   H+ + NADH + Aldophosphamide <-> NAD + Alcophosphamide  (cytosol)

39. 2-phenyl-1,3-propanediol monocarbamate:NAD+ oxidoreductase, EC 1.1.1.1
   NAD + 2-Phenyl-1,3-propanediol monocarbamate <-> H+ + NADH + 3-Carbamoyl-2-phenylpropionaldehyde  (cytosol)

40. 4-hydroxy-5-phenyltetrahydro-1,3-oxazin-2-one:NAD+ oxidoreductase, EC 1.1.1.1
   NAD + 4-Hydroxy-5-phenyltetrahydro-1,3-oxazin-2-one <-> H+ + NADH + 5-Phenyl-1,3-oxazinane-2,4-dione  (cytosol)

41. trans-3-Chloro-2-propene-1-ol:NAD+ oxidoreductase, EC 1.1.1.1
   NAD + trans-3-Chloro-2-propene-1-ol <-> H+ + NADH + 3-Chloroallyl aldehyde  (cytosol)

42. cis-3-Chloro-2-propene-1-ol:NAD+ oxidoreductase, EC 1.1.1.1
   NAD + cis-3-Chloro-2-propene-1-ol <-> H+ + NADH + cis-3-Chloroallyl aldehyde  (cytosol)

43. 3-Butyn-1-al:NAD+ oxidoreductase, EC 1.2.1.3, 1.1.1.70
   H2O + NAD + 3-Butyn-1-al <-> 2 H+ + NADH + 3-Butynoate  (cytosol)
   Genes: NZ_CP028918_1_2025746_2024340 or NZ_CP028918_1_2453757_2452324 or NZ_CP028918_1_3376323_3377738 or NZ_CP028918_1_498095_499534 or NZ_CP028918_1_542245_540866 or NZ_CP028918_1_722600_724018

Subsystem: ethanol degradation II